Pathway: Biosynthesis of various plant secondary metabolites - Alterisphingorhabdus coralli
KEGG pathway acoa00999
Organism: Alterisphingorhabdus coralli (Prokaryotes > Bacteria > Alphaproteobacteria > Alterisphingorhabdus)
Projected from a reference pathway through KEGG orthologs, so not all of it need apply to this organism.
Only part of this genome's gene assignments is listed here.
Class: Metabolism > Biosynthesis of other secondary metabolites

[Reactions]
  L-Methionine => S-Adenosyl-L-methionine. Orthophosphate + Diphosphate + S-Adenosyl-L-methionine <=> ATP + L-Methionine + H2O (R00177, EC 2.5.1.6). Catalysed by S-adenosylmethionine synthetase: metK (RB602_02815).
  3-Dehydroshikimate => 3,5-Dehydroshikimate. 3-Dehydroshikimate + NADP+ <=> 3,5-Dehydroshikimate + NADPH + H+ (R12885, EC 1.1.1.25). Catalysed by shikimate dehydrogenase: aroE (RB602_01715).
